Organism: Marinomonas balearica. Proteins placed by automatic annotation (unreviewed entries).

Sub-pathway: dUMP from dCTP (dUTP route)
Step 1 of 2: dCTP deaminase (EC 3.5.4.13). Genes: dcd (DFP79_1230, A0A4R6MB51)
  dCTP + H2O + H(+) = dUTP + NH4(+) [RHEA:22680]
Step 2 of 2: dUTP diphosphatase (EC 3.6.1.23). Genes: dut (DFP79_3241, A0A4R6M3Q2)
  dUTP + H2O = dUMP + diphosphate + H(+) [RHEA:10248]

Pathway: dUMP biosynthesis (pyrimidine metabolism) in Marinomonas balearica.
